# Chromatin organisation > nucleosome remodeling > SWR1 chromatin remodeling complex > component SWC6

Organism: Zea mays
Source: MapMan bin assignment (MapMan store resource 537)

Genes assigned to this bin (1):
- LOC100194045 (SWR1 complex subunit 6)

Identifier: 12.4.4.3
Parent bin: Chromatin organisation > nucleosome remodeling > SWR1 chromatin remodeling complex
